Organism: Triticum dicoccoides
Source: MapMan bin assignment (PLAZA 5.0)

Genes assigned to this bin (6):
LOC119302075, LOC119309763, LOC119317635, LOC119320070, LOC119337418, TRIDC7AG031960

MapMan bin: Secondary metabolism > terpenoids > mevalonate pathway > 3-hydroxy-3-methylglutaryl-CoA reductase
Identifier: 9.1.1.3
Parent bin: Secondary metabolism > terpenoids > mevalonate pathway
